Organism: Candidatus Chryseobacterium massiliense. Proteins placed by automatic annotation (unreviewed entries).

Member: 3-hydroxyacyl-CoA dehydrogenase (EC 1.1.1.35). Genes: DRF68_19910 (A0A3D9AGR1)
  a (3S)-3-hydroxyacyl-CoA + NAD(+) = a 3-oxoacyl-CoA + NADH + H(+) [RHEA:22432]

Pathway: fatty acid beta-oxidation (lipid metabolism) in Candidatus Chryseobacterium massiliense.
